Organism: Ruminococcus callidus ATCC 27760. Proteins placed by automatic annotation (unreviewed entries).

Sub-pathway: 5-aminolevulinate from L-glutamyl-tRNA(Glu)
Step 1 of 2: glutamyl-tRNA reductase (EC 1.2.1.70). Genes: hemA (RUMCAL_03361, U2K5C6)
  (S)-4-amino-5-oxopentanoate + tRNA(Glu) + NADP(+) = L-glutamyl-tRNA(Glu) + NADPH + H(+) [RHEA:12344]
Step 2 of 2: glutamate-1-semialdehyde 2,1-aminomutase (EC 5.4.3.8). Genes: hemL (RUMCAL_03364, U2LJN9)
  (S)-4-amino-5-oxopentanoate = 5-aminolevulinate [RHEA:14265]

Sub-pathway: coproporphyrinogen-III from 5-aminolevulinate
Step 1 of 4: porphobilinogen synthase (EC 4.2.1.24). Genes: RUMCAL_03363 (U2K4X6)
  2 5-aminolevulinate = porphobilinogen + 2 H2O + H(+) [RHEA:24064]

Pathway: protoporphyrin-IX biosynthesis (porphyrin-containing compound metabolism) in Ruminococcus callidus ATCC 27760.
